A KEGG organism pathway
Organism: Pantoea alhagi (Prokaryotes > Bacteria > Enterobacteria > Pantoea)
Genes are placed on KEGG's reference pathway by orthology. The organism may not use every step.

Reactions:
- 2,5-Dichloro-carboxymethylenebut-2-en-4-olide => 2,5-Dichloro-4-oxohex-2-enedioate. 2,5-Dichloro-carboxymethylenebut-2-en-4-olide + H2O <=> 2,5-Dichloro-4-oxohex-2-enedioate (R06835, EC 3.1.1.45). Catalysed by carboxymethylenebutenolidase: B1H58_08755.
- cis-2-Chloro-4-carboxymethylenebut-2-en-1,4-olide => 2-Chloromaleylacetate. cis-2-Chloro-4-carboxymethylenebut-2-en-1,4-olide + H2O <=> 2-Chloromaleylacetate (R05511, EC 3.1.1.45). Catalysed by carboxymethylenebutenolidase: B1H58_08755.
- trans-4-Carboxymethylenebut-2-en-4-olide => 2-Maleylacetate. trans-4-Carboxymethylenebut-2-en-4-olide + H2O <=> 2-Maleylacetate (R06838, EC 3.1.1.45). Catalysed by carboxymethylenebutenolidase: B1H58_08755.
- cis-4-Carboxymethylenebut-2-en-4-olide => 2-Maleylacetate. cis-4-Carboxymethylenebut-2-en-4-olide + H2O <=> 2-Maleylacetate (R03893, EC 3.1.1.45). Catalysed by carboxymethylenebutenolidase: B1H58_08755.
- Protoanemonin => cis-Acetylacrylate. Protoanemonin + H2O <=> cis-Acetylacrylate (R05510, EC 3.1.1.45). Catalysed by carboxymethylenebutenolidase: B1H58_08755.
- 2,3,5-Trichlorodienelactone => 2,3,5-Trichloromaleylacetate. 2,3,5-Trichlorodienelactone + H2O <=> 2,3,5-Trichloromaleylacetate (R09136, EC 3.1.1.45). Catalysed by carboxymethylenebutenolidase: B1H58_08755.

This pathway is Chlorocyclohexane and chlorobenzene degradation - Pantoea alhagi.
KEGG pathway palh00361
Class: Metabolism > Xenobiotics biodegradation and metabolism
